A KEGG organism pathway
Organism: Nipponia nippon (crested ibis) (Eukaryotes > Animals > Birds > other Neoaves)
Projected from a reference pathway through KEGG orthologs, so not all of it need apply to this organism.

Reaction sequence 1
(1) (Gal)2 (GlcA)1 (Xyl)1 (Ser)1 => (Gal)2 (GlcA)1 (GlcNAc)1 (Xyl)1 (Ser)1. UDP-N-acetyl-D-glucosamine + G00157 <=> UDP + G00162 (R05930, EC 2.4.1.223). Catalysed by alpha-1,4-N-acetylglucosaminyltransferase EXTL2: EXTL2 (104015519); alpha-1,4-N-acetylglucosaminyltransferase EXTL3: EXTL3 (104014701).
(2) (Gal)2 (GlcA)1 (GlcNAc)1 (Xyl)1 (Ser)1 => (Gal)2 (GlcA)2 (GlcNAc)1 (Xyl)1 (Ser)1. UDP-D-glucuronate + G00162 <=> UDP + G00163 (R05935, EC 2.4.1.225). Catalysed by glucuronyl/N-acetylglucosaminyl transferase EXT1: EXTL1 (104017847), EXT1 (104018021); glucuronyl/N-acetylglucosaminyl transferase EXT2: EXT2 (104019563).
(3) (Gal)2 (GlcA)2 (GlcNAc)1 (Xyl)1 (Ser)1 => (Gal)2 (GlcA)2 (GlcNAc)2 (Xyl)1 (Ser)1. UDP-N-acetyl-D-glucosamine + G00163 <=> UDP + G00164 (R05936, EC 2.4.1.224). Catalysed by alpha-1,4-N-acetylglucosaminyltransferase EXTL3: EXTL3.

Reaction sequence 2 (genes listed for only part of it)
(1) [Protein]-L-serine => (Xyl)1 (Ser)1. UDP-D-xylose + [Protein]-L-serine <=> UDP + G00154 (R05925, EC 2.4.2.26). Catalysed by protein xylosyltransferase: XYLT1 (104015168), XYLT2 (104020731).
(2) (Xyl)1 (Ser)1 => (Gal)1 (Xyl)1 (Ser)1. UDP-D-galactose + G00154 <=> UDP + G00155 (R05926, EC 2.4.1.133). Catalysed by xylosylprotein 4-beta-galactosyltransferase: B4GALT7 (104019007).
(3) (Gal)1 (Xyl)1 (Ser)1 => (Gal)2 (Xyl)1 (Ser)1. UDP-D-galactose + G00155 <=> UDP + G00156 (R05927, EC 2.4.1.134). Catalysed by galactosylxylosylprotein 3-beta-galactosyltransferase: B3GALT6 (104009059).
(4) (Gal)2 (Xyl)1 (Ser)1 => (Gal)2 (GlcA)1 (Xyl)1 (Ser)1. Reaction R05928. No gene is listed for this step.

Further reactions
* G00164 + UDP-D-glucuronate <=> G00165 + UDP (R10138, EC 2.4.1.225). Catalysed by glucuronyl/N-acetylglucosaminyl transferase EXT1: EXTL1, EXT1; glucuronyl/N-acetylglucosaminyl transferase EXT2: EXT2.
* G00165 + UDP-N-acetyl-D-glucosamine <=> G13062 + UDP (R10139, EC 2.4.1.224). Catalysed by glucuronyl/N-acetylglucosaminyl transferase EXT1: EXTL1, EXT1; glucuronyl/N-acetylglucosaminyl transferase EXT2: EXT2.

Other genes on the map
* NDST1 (104014202): bifunctional heparan sulfate N-deacetylase/N-sulfotransferase 1 isoform X1 [K02576; EC 3.5.1.-, 2.8.2.8]
* NDST2 (104017042): bifunctional heparan sulfate N-deacetylase/N-sulfotransferase 2 isoform X1 [K02577; EC 3.5.1.-, 2.8.2.8]
* NDST3 (104019134): bifunctional heparan sulfate N-deacetylase/N-sulfotransferase 3 [K02578; EC 3.5.1.-, 2.8.2.8]
* NDST4 (104019135): bifunctional heparan sulfate N-deacetylase/N-sulfotransferase 4 [K02579; EC 3.5.1.-, 2.8.2.8]
* GLCE (104017037): D-glucuronyl C5-epimerase [K01793; EC 5.1.3.17]
* HS2ST1 (104015580): heparan sulfate 2-O-sulfotransferase 1 [K02513; EC 2.8.2.-]
* HS6ST1 (104023690): heparan-sulfate 6-O-sulfotransferase 1 [K02514; EC 2.8.2.-]
* HS6ST2 (104012883): heparan-sulfate 6-O-sulfotransferase 2 [K08102; EC 2.8.2.-]
* 104013430: heparan-sulfate 6-O-sulfotransferase 2-like [K08102; EC 2.8.2.-]
* HS6ST3 (104014413): heparan-sulfate 6-O-sulfotransferase 3 [K08103; EC 2.8.2.-]
* HS3ST1 (104010770): heparan sulfate glucosamine 3-O-sulfotransferase 1 [K01024; EC 2.8.2.23]
* 104012880: heparan sulfate glucosamine 3-O-sulfotransferase 1-like [K01024; EC 2.8.2.23]
* HS3ST2 (104015158): heparan sulfate glucosamine 3-O-sulfotransferase 2 [K07808; EC 2.8.2.29]
* HS3ST3B1 (104021321): heparan sulfate glucosamine 3-O-sulfotransferase 3B1 [K07809; EC 2.8.2.30]
* HS3ST5 (104008593): heparan sulfate glucosamine 3-O-sulfotransferase 5 [K08104; EC 2.8.2.23]

Compounds on the reference map, across all species
Acetate; 3'-Phosphoadenylyl sulfate; Adenosine 3',5'-bisphosphate; [Protein]-L-serine; (Xyl)1 (Ser)1; (Gal)1 (Xyl)1 (Ser)1; (Gal)2 (Xyl)1 (Ser)1; (Gal)2 (GlcA)1 (Xyl)1 (Ser)1; (Gal)2 (GlcA)1 (GlcNAc)1 (Xyl)1 (Ser)1; (Gal)2 (GlcA)2 (GlcNAc)1 (Xyl)1 (Ser)1; (Gal)2 (GlcA)2 (GlcNAc)2 (Xyl)1 (Ser)1

The pathway described above: Glycosaminoglycan biosynthesis - heparan sulfate / heparin - Nipponia nippon (crested ibis)
KEGG pathway nni00534
Class: Metabolism > Glycan biosynthesis and metabolism

Heparan sulfate (HS) and heparin (Hep) are glycosaminoglycans with repeating disaccharide units that consist of alternating residues of alpha-D-glucosamine (GlcN) and uronic acid, the latter being either beta-D-glucuronic acid (GlcA) or alpha-L-iduronic acid (IdoA). In these sugar residues, sulfation modification may be performed at various positions. Structural studies show that Hep possesses a higher degree of sulfation than HS. The biosynthesis of HS/Hep occurs with the addition of the first GlcNAc residue by EXTL3 glycosyltransferase after completion of tetrasaccharide linkage region attached to serine residue of a core protein. The chain polymeraization is then catalyzed by EXT1 and EXT2 transferases. As the chain polymerizes, HS/Hep undergoes a series of modification reactions including N-deacetylation, N-sulfation, epimerization, and subsequently O-sulfation. As final products of biosynthesis, HS is present in the form of hepran sulfate proteoglycan (HSPG) whereas Hep exists as a sugar chain without a core protein. The proteoglycan families with HS, as well as CS (chondroitin sulfate), DS (dermatan sulfate), and KS (keratan sulfate), are composed of two main types depending on the subcellular locations: cell membrane and extracellular matrix. HS/Hep has been shown to bind to a variety of molecules, such as growth factors, chemokines, morphogens, and extracellular matrix components.

Modules complete in this genome
* Glycosaminoglycan biosynthesis, heparan sulfate backbone (M00059)

Related pathways
* Glycosaminoglycan degradation
